# Polyketide sugar unit biosynthesis - Serratia quinivorans
KEGG pathway squ00523
Organism: Serratia quinivorans (Prokaryotes > Bacteria > Enterobacteria > Serratia)
The steps and any description are KEGG's general ones. This genome's genes are matched to them by orthology.
Only part of this genome's gene assignments is listed here.
Class: Metabolism > Metabolism of terpenoids and polyketides

[dTDP-L-Rha biosynthesis, Glc-1P => dTDP-L-Rha (module M00793, partly present)]
Step 1: D-Glucose 1-phosphate => dTDP-glucose. dTTP + D-Glucose 1-phosphate <=> Diphosphate + dTDP-glucose (R02328, EC 2.7.7.24). Catalysed by glucose-1-phosphate thymidylyltransferase: E4343_15460.
Step 2: dTDP-glucose => dTDP-4-oxo-6-deoxy-D-glucose. dTDP-glucose <=> dTDP-4-oxo-6-deoxy-D-glucose + H2O (R06513, EC 4.2.1.46). Catalysed by dTDP-glucose 4,6-dehydratase: rffG (E4343_15465).
Step 3: dTDP-4-oxo-6-deoxy-D-glucose => dTDP-4-dehydro-beta-L-rhamnose. Reaction R06514.
Step 4: dTDP-4-dehydro-beta-L-rhamnose => dTDP-L-rhamnose. Reaction R02777.
